Pathway: Integrated stress response (ISR) signaling pathway - Pseudomonas azerbaijanorientalis
KEGG pathway paze04156
Organism: Pseudomonas azerbaijanorientalis (Prokaryotes > Bacteria > other Gammaproteobacteria > Pseudomonas)
Derived from the reference map by orthology, which does not show that the pathway is active here.
Class: Cellular Processes > Cell growth and death

[Genes]
* htpG (KSS91_20535): molecular chaperone HtpG [K04079]
* KSS91_04350: tRNA-Met [K14230]
* KSS91_06585: tRNA-Met [K14230]
* KSS91_06590: tRNA-Met [K14230]
* KSS91_24425: tRNA-Met [K14230]
* KSS91_26330: tRNA-Ile [K14230]
* dnaK (KSS91_04275): molecular chaperone DnaK [K04043]
* groL (KSS91_23435): chaperonin GroEL [K04077; EC 5.6.1.7]
* KSS91_27780: gamma-glutamylcyclotransferase [K07232; EC 4.3.2.7]
